Fatty acid biosynthesis in Raineyella antarctica

Class: Lipid metabolism. Proteins placed by automatic annotation (unreviewed entries).

Member: 3-oxoacyl-[acyl-carrier-protein] reductase (EC 1.1.1.100). Genes: GA0111570_1089 (A0A1G6HBZ7)
  a (3R)-hydroxyacyl-[ACP] + NADP(+) = a 3-oxoacyl-[ACP] + NADPH + H(+) [RHEA:17397]
Member: beta-ketoacyl-[acyl-carrier-protein] synthase I (EC 2.3.1.41); beta-ketoacyl-[acyl-carrier-protein] synthase II (EC 2.3.1.179). Genes: GA0111570_105178 (A0A1G6GYR6)
  a fatty acyl-[ACP] + malonyl-[ACP] + H(+) = a 3-oxoacyl-[ACP] + holo-[ACP] + CO2 [RHEA:22836]
  (9Z)-hexadecenoyl-[ACP] + malonyl-[ACP] + H(+) = 3-oxo-(11Z)-octadecenoyl-[ACP] + holo-[ACP] + CO2 [RHEA:55040]
Other members. Genes: acpP (GA0111570_105177, A0A1G6GWB9)
